# Protein export - Marinomonas sp. MWYL1
KEGG pathway mmw03060
Organism: Marinomonas sp. MWYL1 (Prokaryotes > Bacteria > other Gammaproteobacteria > Marinomonas)
Projected from a reference pathway through KEGG orthologs, so not all of it need apply to this organism.
Class: Genetic Information Processing > Folding, sorting and degradation

The protein export is the active transport of proteins from the cytoplasm to the exterior of the cell, or to the periplasmic compartment in Gram-negative bacteria. The sec dependent pathway is the general protein export system that transports newly synthesized proteins into or across the cell membrane. The translocation channel is formed from a conserved trimeric membrane protein complex, called the Sec61/SecY complex. The twin-arginine translocation (Tat) pathway is another protein transport system that transports folded proteins in bacteria, archaea, and chloroplasts. Many Tat systems comprise three functionally different membrane proteins, TatA, TatB, and TatC, but TatA and TatE seem to have overlapping functions, with TatA having by far the more important role.

Genes:
Mmwyl1_4256: preprotein translocase, SecY subunit [K03076]
Mmwyl1_4289: preprotein translocase, SecE subunit [K03073]
Mmwyl1_1024: preprotein translocase, SecG subunit [K03075]
Mmwyl1_2645: protein-export membrane protein SecD [K03072]
Mmwyl1_2644: protein-export membrane protein SecF [K03074]
Mmwyl1_2646: preprotein translocase, YajC subunit [K03210]
Mmwyl1_4485: 60 kDa inner membrane insertion protein [K03217]
Mmwyl1_2607: preprotein translocase, SecA subunit [K03070; EC 7.4.2.8]
Mmwyl1_0715: protein-export protein SecB [K03071]
Mmwyl1_3771: signal recognition particle protein [K03106; EC 3.6.5.4]
ffs (Mmwyl1_R0044): SRP RNA; RNA component of signal recognition particle [K01983]
Mmwyl1_4328: signal recognition particle-docking protein FtsY [K03110]
Mmwyl1_0743: twin-arginine translocation protein, TatA/E family subunit [K03116]
Mmwyl1_0742: twin-arginine translocation protein, TatB subunit [K03117]
Mmwyl1_0741: Sec-independent protein translocase, TatC subunit [K03118]
Mmwyl1_1245: signal peptidase I [K03100; EC 3.4.21.89]
Mmwyl1_3710: signal peptidase I [K03100; EC 3.4.21.89]
Mmwyl1_4229: lipoprotein signal peptidase [K03101; EC 3.4.23.36]
